Organism: Sulfitobacter guttiformis. Proteins placed by automatic annotation (unreviewed entries).

Sub-pathway: 3-deoxy-D-manno-octulosonate from D-ribulose 5-phosphate
Step 2 of 3: 3-deoxy-8-phosphooctulonate synthase (EC 2.5.1.55). Genes: kdsA (C8N30_0801, A0A420DPL5)
  D-arabinose 5-phosphate + phosphoenolpyruvate + H2O = 3-deoxy-alpha-D-manno-2-octulosonate-8-phosphate + phosphate [RHEA:14053]

Pathway: 3-deoxy-D-manno-octulosonate biosynthesis (carbohydrate biosynthesis) in Sulfitobacter guttiformis.
